RNA biosynthesis > transcriptional regulation > transcription factor (NAC)
Brassica rapa, MapMan bin assignment (PLAZA 5.0)

Identifier: 15.5.17
Parent bin: RNA biosynthesis > transcriptional regulation

Genes assigned to this bin (201):
BraA10t44982Z, BraA02t04930Z, BraA08t34534Z, BraA02t07164Z, BraA06t23366Z, BraA02t09156Z, BraA10t44273Z, BraA05t19103Z, BraA09t39270Z, BraA10t43415Z, BraA03t09965Z, BraA05t22042Z, BraA10t44188Z, BraA09t38123Z, BraA02t05074Z, BraA01t04250Z, BraA07t29955Z, BraA07t30788Z, BraA10t42475Z, BraA10t42372Z, BraA05t20590Z, BraA05t20584Z, BraA07t29703Z, BraA07t29477Z, BraA10t43223Z,
BraA01t00945Z, BraA02t07102Z, BraA06t24909Z, BraA01t00828Z, BraA09t39462Z, BraA07t28352Z, BraA05t20585Z, BraA05t19173Z, BraA03t09750Z, BraA07t29962Z, BraA01t03070Z, BraA01t00883Z, BraA03t09541Z, BraA03t13082Z, BraA07t31970Z, BraA07t28197Z, BraA07t29709Z, BraA10t43932Z, BraA02t05802Z, BraA03t12330Z, BraA07t30055Z, BraA02t09107Z, BraA08t32850Z, BraA09t35780Z, BraA03t10384Z,
BraA03t09925Z, BraA06t23367Z, BraA03t12942Z, BraA07t28057Z, BraA06t25986Z, BraA02t05804Z, BraA02t05073Z, BraA10t45214Z, BraA08t34698Z, BraA05t21330Z, BraSC141t45616Z, BraA05t21271Z, BraA09t42225Z, BraA08t32071Z, BraA09t37993Z, BraA01t03907Z, BraA05t21275Z, BraA09t41026Z, BraA01t02977Z, BraA10t44706Z, BraA10t42373Z, BraA02t08306Z, BraA02t07762Z, BraA05t21964Z, BraA01t00244Z,
BraA01t04249Z, BraA02t05817Z, BraA10t42377Z, BraA02t08029Z, BraA03t13068Z, BraA04t18702Z, BraA02t04970Z, BraA07t29046Z, BraA06t26931Z, BraA01t03930Z, BraA02t09260Z, BraA03t14791Z, BraA07t30349Z, BraA08t32056Z, BraA01t04535Z, BraA03t09998Z, BraA05t23069Z, BraA02t04811Z, BraA10t43433Z, BraA09t36417Z, BraA01t03004Z, BraA10t44840Z, BraA02t06803Z, BraA07t31183Z, BraA01t04248Z,
BraA02t06130Z, BraA09t36517Z, BraA07t30548Z, BraA09t35782Z, BraA07t29758Z, BraA02t04975Z, BraA09t38772Z, BraA08t32900Z, BraA03t14889Z, BraA02t05649Z, BraA05t22213Z, BraA10t42374Z, BraA09t41746Z, BraA02t05151Z, BraA07t31165Z, BraA06t27245Z, BraA06t27452Z, BraA10t42378Z, BraA10t42376Z, BraA05t22660Z, BraA10t44507Z, BraA09t38900Z, BraA07t31735Z, BraA01t04095Z, BraA05t20583Z,
BraA04t18081Z, BraA03t13221Z, BraA06t26065Z, BraA07t29531Z, BraA02t07295Z, BraA03t12416Z, BraA09t37242Z, BraA02t05803Z, BraA01t04536Z, BraA10t43490Z, BraA06t24630Z, BraA03t14883Z, BraA01t03906Z, BraA02t07438Z, BraA04t18919Z, BraA03t09754Z, BraA06t26019Z, BraA10t44564Z, BraA04t17075Z, BraA09t36286Z, BraA04t16899Z, BraSC35t45985Z, BraA05t19336Z, BraA07t30220Z, BraA03t14886Z,
BraA03t12094Z, BraA09t36030Z, BraA10t42370Z, BraA10t43701Z, BraA09t36762Z, BraA03t13085Z, BraA10t42309Z, BraA05t22453Z, BraA09t40400Z, BraA03t11604Z, BraA08t35214Z, BraA03t14945Z, BraA03t12825Z, BraA01t03676Z, BraA10t42379Z, BraA03t15475Z, BraA08t33961Z, BraA07t28909Z, BraA06t25292Z, BraA10t43416Z, BraA09t39528Z, BraA05t22214Z, BraA05t20150Z, BraA09t37326Z, BraA01t00886Z,
BraA06t26462Z, BraA10t44849Z, BraA02t07147Z, BraA03t12945Z, BraA02t05440Z, BraA04t16099Z, BraA03t10379Z, BraA10t43702Z, BraA09t35804Z, BraA06t25621Z, BraA07t31375Z, BraA05t21346Z, BraA09t35794Z, BraA04t17484Z, BraA09t35803Z, BraA05t23070Z, BraA09t38433Z, BraA03t10144Z, BraA07t28502Z, BraA03t13825Z, BraA06t25768Z, BraA02t09222Z, BraA03t10197Z, BraA03t14178Z, BraA05t19178Z,
BraA05t22458Z
